Organism: Carica papaya
Source: PlantRegMap
Method: promoter scan with the factor's binding motif, no further support

Genes with the motif in their promoter (89):
evm.TU.supercontig_22.59, evm.TU.supercontig_3.91, evm.TU.supercontig_62.137, evm.TU.supercontig_58.12, evm.TU.supercontig_29.83, evm.TU.supercontig_631.4, evm.TU.supercontig_79.38, evm.TU.supercontig_20.43, evm.TU.contig_46494, evm.TU.supercontig_6.383, evm.TU.supercontig_244.9, evm.TU.contig_44326, evm.TU.contig_43986, evm.TU.supercontig_6.203, evm.TU.supercontig_112.9, evm.TU.supercontig_15.17, evm.TU.supercontig_2.373, evm.TU.supercontig_29.114, evm.TU.supercontig_127.21, evm.TU.supercontig_165.52, evm.TU.supercontig_12.11, evm.TU.supercontig_1515.1, evm.TU.supercontig_46.98, evm.TU.supercontig_37.61, evm.TU.supercontig_100.28,
gevm.TU.contig_33360.2, evm.TU.supercontig_6.248, evm.TU.supercontig_6.325, evm.TU.supercontig_3.291, evm.TU.supercontig_16.101, gevm.TU.contig_47264.2, evm.TU.supercontig_66.3, evm.TU.supercontig_148.23, evm.TU.supercontig_298.2, evm.TU.supercontig_2.290, evm.TU.supercontig_38.70, evm.TU.supercontig_11.64, evm.TU.supercontig_2.199, evm.TU.contig_36937, evm.TU.contig_37526, evm.TU.supercontig_6.326, evm.TU.supercontig_1082.3, evm.TU.supercontig_152.36, evm.TU.supercontig_3.363, evm.TU.supercontig_52.42, evm.TU.supercontig_4.25, evm.TU.supercontig_43.141, evm.TU.supercontig_862.2, evm.TU.supercontig_41.18, evm.TU.supercontig_40.103,
evm.TU.supercontig_68.7, evm.TU.supercontig_15.18, evm.TU.supercontig_130.34, evm.TU.supercontig_41.81, evm.TU.supercontig_14.16, evm.TU.supercontig_125.27, evm.TU.supercontig_28.95, evm.TU.supercontig_33.73, evm.TU.supercontig_44.68, evm.TU.supercontig_2.369, evm.TU.contig_41756, evm.TU.supercontig_193.16, evm.TU.supercontig_142.56, evm.TU.supercontig_17.153, evm.TU.supercontig_1332.1, evm.TU.supercontig_36.114, evm.TU.supercontig_32.158, evm.TU.supercontig_44.121, evm.TU.supercontig_17.233, evm.TU.supercontig_37.28, evm.TU.supercontig_32.91, evm.TU.supercontig_115.4, evm.TU.supercontig_190.5, evm.TU.supercontig_88.63, evm.TU.supercontig_1780.1,
evm.TU.supercontig_1136.2, gevm.TU.contig_30992.3, evm.TU.supercontig_221.22, evm.TU.supercontig_283.2, evm.TU.supercontig_30.64, evm.TU.supercontig_470.3, evm.TU.supercontig_104.59, evm.TU.supercontig_112.90, evm.TU.supercontig_19.113, evm.TU.supercontig_97.105, evm.TU.supercontig_49.130, evm.TU.supercontig_56.4, evm.TU.supercontig_232.10, evm.TU.supercontig_131.25

Regulon: evm.TU.supercontig_94.62 targets
